Glyoxylate and dicarboxylate metabolism - Aeribacillus composti
KEGG pathway acop00630
Organism: Aeribacillus composti (Prokaryotes > Bacteria > Bacilli > Aeribacillus)
Genes are placed on KEGG's reference pathway by orthology. The organism may not use every step.
Class: Metabolism > Carbohydrate metabolism

Glyoxylate cycle (module M00012, complete in this genome):
Step 1: Acetyl-CoA + Oxaloacetate <=> Citrate. Citrate + CoA <=> Acetyl-CoA + H2O + Oxaloacetate (R00351, EC 2.3.3.1, 2.3.3.5). Catalysed by citrate synthase: citZ (RI196_13855), mmgD (RI196_08745).
Step 2: Citrate <=> cis-Aconitate. Citrate <=> cis-Aconitate + H2O (R01325, EC 4.2.1.3). Catalysed by aconitate hydratase: acnA (RI196_09545).
Step 3: cis-Aconitate <=> Isocitrate. Isocitrate <=> cis-Aconitate + H2O (R01900, EC 4.2.1.3). Catalysed by aconitate hydratase: acnA.
Step 4: Isocitrate => Glyoxylate. Isocitrate <=> Succinate + Glyoxylate (R00479, EC 4.1.3.1). Catalysed by isocitrate/methylisocitrate lyase: aceA (RI196_05055).
Step 5: Acetyl-CoA + Glyoxylate <=> (S)-Malate. (S)-Malate + CoA <=> Acetyl-CoA + H2O + Glyoxylate (R00472, EC 2.3.3.9). Catalysed by malate synthase: RI196_01315, aceB (RI196_05050).
Step 6: (S)-Malate <=> Oxaloacetate. (S)-Malate + NAD+ <=> Oxaloacetate + NADH + H+ (R00342, EC 1.1.1.37). Catalysed by malate dehydrogenase: mdh (RI196_13845), RI196_08715.

Further reactions:
* Acetyl-CoA => Acetoacetyl-CoA. 2 Acetyl-CoA <=> CoA + Acetoacetyl-CoA (R00238, EC 2.3.1.9). Catalysed by acetyl-CoA C-acetyltransferase: RI196_14685, RI196_03140, RI196_07405, RI196_07430.
* Glycolate + Oxygen <=> Glyoxylate + Hydrogen peroxide (R00475, EC 1.1.3.15). Catalysed by glycolate dehydrogenase FAD-linked subunit: RI196_01310, RI196_02265, glcD (RI196_05925); glycolate dehydrogenase FAD-binding subunit: RI196_01300; glycolate dehydrogenase iron-sulfur subunit: RI196_01305, RI196_02260, RI196_05930.
* Hydrogen peroxide => Oxygen. 2 Hydrogen peroxide <=> Oxygen + 2 H2O (R00009, EC 1.11.1.6). Catalysed by catalase: katA (RI196_16165).
* Glycine => L-Serine. 5,10-Methylenetetrahydrofolate + Glycine + H2O <=> Tetrahydrofolate + L-Serine (R00945, EC 2.1.2.1). Catalysed by glycine hydroxymethyltransferase: glyA (RI196_17550).
* Hydroxypyruvate => D-Glycerate. D-Glycerate + NAD+ <=> Hydroxypyruvate + NADH + H+ (R01388, EC 1.1.1.26, 1.1.1.81). Catalysed by glyoxylate reductase: RI196_04375; glyoxylate/hydroxypyruvate/2-ketogluconate reductase: RI196_16920.
* Hydroxypyruvate => D-Glycerate. D-Glycerate + NADP+ <=> Hydroxypyruvate + NADPH + H+ (R01392, EC 1.1.1.79, 1.1.1.81). Catalysed by glyoxylate/hydroxypyruvate/2-ketogluconate reductase: RI196_16920.
* Glycine => Ammonia. Glycine + Tetrahydrofolate + NAD+ <=> 5,10-Methylenetetrahydrofolate + Ammonia + CO2 + NADH + H+ (R01221, EC 1.4.1.27). Catalysed by glycine cleavage system P protein (glycine dehydrogenase) subunit 1: gcvPA (RI196_12540); glycine cleavage system P protein (glycine dehydrogenase) subunit 2: gcvPB (RI196_12535); dihydrolipoyl dehydrogenase: lpdA (RI196_12355), lpdA (RI196_02560), lpdA (RI196_08050); glycine cleavage system T protein (aminomethyltransferase): gcvT (RI196_12545); glycine cleavage system H protein: gcvH (RI196_04240).
* Formate <=> CO2. Formate + NAD+ <=> H+ + CO2 + NADH (R00519, EC 1.17.1.9). Catalysed by formate dehydrogenase major subunit: fdhF (RI196_06155).
* Glycolate <=> Glyoxylate. Glycolate + NADP+ <=> Glyoxylate + NADPH + H+ (R00465, EC 1.1.1.79). Catalysed by glyoxylate/hydroxypyruvate/2-ketogluconate reductase: RI196_16920.
* Glycolate => Glyoxylate. Glycolate + Acceptor <=> Glyoxylate + Reduced acceptor (R00476, EC 1.1.99.14). Catalysed by glycolate dehydrogenase FAD-linked subunit: RI196_01310, RI196_02265, glcD; glycolate dehydrogenase FAD-binding subunit: RI196_01300; glycolate dehydrogenase iron-sulfur subunit: RI196_01305, RI196_02260, RI196_05930.
* Glycolate <=> Glyoxylate. Glycolate + NAD+ <=> Glyoxylate + NADH + H+ (R00717, EC 1.1.1.26). Catalysed by glyoxylate reductase: RI196_04375.
* L-Glutamate => L-Glutamine. ATP + L-Glutamate + Ammonia <=> ADP + Orthophosphate + L-Glutamine (R00253, EC 6.3.1.2). Catalysed by glutamine synthetase: glnA (RI196_10300), glnT (RI196_06350).
* D-Glycerate <=> 2-Hydroxy-3-oxopropanoate. D-Glycerate + NAD+ <=> 2-Hydroxy-3-oxopropanoate + NADH + H+ (R01745, EC 1.1.1.60). Catalysed by 2-hydroxy-3-oxopropionate reductase: garR (RI196_06195).
* D-Glycerate <=> 2-Hydroxy-3-oxopropanoate. D-Glycerate + NADP+ <=> 2-Hydroxy-3-oxopropanoate + NADPH + H+ (R01747, EC 1.1.1.60). Catalysed by 2-hydroxy-3-oxopropionate reductase: garR.
* D-Glycerate => 2-Phospho-D-glycerate. D-Glycerate + ATP <=> 2-Phospho-D-glycerate + ADP (R08572, EC 2.7.1.165). Catalysed by glycerate 2-kinase: RI196_03645.
* Acetate => Acetyl-CoA. ATP + Acetate + CoA <=> AMP + Diphosphate + Acetyl-CoA (R00235, EC 6.2.1.1). Catalysed by acetyl-CoA synthetase: acsA (RI196_14220).
* N-Formylderivatives => Formate. 10-Formyltetrahydrofolate + H2O <=> Formate + Tetrahydrofolate (R00944, EC 3.5.1.10). Catalysed by formyltetrahydrofolate deformylase: purU (RI196_04160).

Compounds on the reference map, across all species:
Oxygen; CO2; Ammonia; Pyruvate; Acetyl-CoA; L-Glutamate; 2-Oxoglutarate; Hydrogen peroxide; Acetate; Oxaloacetate; Glycine; Succinate; Glyoxylate; Formate; L-Glutamine; L-Serine; Succinyl-CoA; Propanoyl-CoA; Glycerone phosphate; Butanoyl-CoA; (S)-Malate; Citrate; Glycolate; Hydroxypyruvate; 3-Phospho-D-glycerate; Oxalate; D-Glycerate; Glycolaldehyde; Isocitrate; Oxalyl-CoA; Acetoacetyl-CoA; cis-Aconitate; meso-Tartaric acid; 2-Phospho-D-glycerate; (S)-Methylmalonyl-CoA; Formyl-CoA; Crotonoyl-CoA; Pentanoyl-CoA; (R,R)-Tartaric acid; Dihydroxyfumarate; 2-Phosphoglycolate; 4-Hydroxy-2-oxoglutarate; 2-Hydroxy-3-oxopropanoate; D-Ribulose 1,5-bisphosphate; (R)-Methylmalonyl-CoA; Ethylene glycol; Mesaconate; 3-Ethylmalate; 3-Oxalomalate; 3-Propylmalate; Formyl phosphate; 2-Hydroxy-3-oxoadipate; 2-Hydroxy-3-oxosuccinate; trans-2,3-Epoxysuccinate; (R)-3-Hydroxybutanoyl-CoA; L-threo-3-Methylaspartate; L-Malyl-CoA; L-erythro-3-Methylmalyl-CoA; 2-Methylfumaryl-CoA; N-Formylderivatives; (2S)-Ethylmalonyl-CoA; (2S)-Methylsuccinyl-CoA; (2R)-Ethylmalonyl-CoA; D-Ribulose 1-phosphate

Modules complete in this genome:
* Glyoxylate cycle (M00012)
* Glycine cleavage system (M00621)

Related pathways:
* Glycolysis / Gluconeogenesis; Citrate cycle (TCA cycle); Pentose phosphate pathway; Ascorbate and aldarate metabolism; Fatty acid degradation; Purine metabolism; Alanine, aspartate and glutamate metabolism; Glycine, serine and threonine metabolism; Pyruvate metabolism; Carbon fixation by Calvin cycle; Vitamin B6 metabolism; Nitrogen metabolism
